Glycine biosynthesis in Helicobacter jaachi

Class: Amino-acid biosynthesis. Proteins placed by automatic annotation (unreviewed entries).

Sub-pathway: glycine from L-serine
Step 1 of 1: glycine hydroxymethyltransferase (EC 2.1.2.1). Genes: glyA (LS71_003300, A0A4U8TCT0)
  (6R)-5,10-methylene-5,6,7,8-tetrahydrofolate + glycine + H2O = (6S)-5,6,7,8-tetrahydrofolate + L-serine [RHEA:15481]
